AGORA2 Collinsella aerofaciens ERR2230090, a genome-scale metabolic model of Collinsella aerofaciens ERR2230090: subsystems with one or two reactions

- acyl carrier protein + Acetyl-CoA ⇌ Acetyl-ACP + CoA in the cytosol. Acetyl Coenzyme A Acp Transacylase (EC 2.3.1.38), encoded by ERR2230090.contigs.RAST.CDS.885 and ERR2230090.contigs.RAST.CDS.880.
- acyl carrier protein + Malonyl-CoA ⇌ CoA + Malonyl-[acyl-carrier protein] in the cytosol. Malonyl Coenzyme A-Acp Transacylase (EC 2.3.1.85), encoded by ERR2230090.contigs.RAST.CDS.882.
Subsystem: Fatty acid oxidation

- Holocarboxylase (biotin covalent bound to Lys residue of apoC) + ATP + Bicarbonate → ADP + Carboxybiotin-carboxyl-carrier protein + H+ + phosphate in the cytosol. biotin-carboxyl-carrier-protein:carbon-dioxide ligase (ADP-forming), encoded by ERR2230090.contigs.RAST.CDS.877 and unknown gene and ERR2230090.contigs.RAST.CDS.879 and unknown gene.
Subsystem: Biotin metabolism

- 2-Carboxy-2,5-dihydro-5-oxofuran-2-acetate + H+ → 5-Oxo-4,5-dihydrofuran-2-acetate + CO2 in the cytosol. 4-carboxymuconolactone decarboxylase (EC 4.1.1.44), encoded by ERR2230090.contigs.RAST.CDS.697.
Subsystem: Benzoate degradation

- L-Glutamyl-tRNA(Glu) + H+ + NADPH → L-Glutamate 1-semialdehyde + NADP+ + tRNA (Glu) in the cytosol. glutamyl-tRNA reductase (EC 1.2.1.70), no gene assigned.
- ATP + L-glutamate + tRNA (Glu) → AMP + L-Glutamyl-tRNA(Glu) + Diphosphate in the cytosol. Glutamyl-tRNA synthetase (EC 6.1.1.17), encoded by ERR2230090.contigs.RAST.CDS.1199.
Subsystem: tRNA Charging

- GTP + H2O → 7,8-dihydroneopterin 3-triphosphate(4-) + Formate + H+ in the cytosol. GTP Cyclohydrolase I (EC 3.5.4.16), encoded by ERR2230090.contigs.RAST.CDS.390.
Subsystem: Tetrahydrobiopterin metabolism

- CO2 + H2O ⇌ H+ + Bicarbonate in the cytosol. Carboxylic Acid Dissociation (EC 4.2.1.1), no gene assigned.
Subsystem: Miscellaneous

- 29 H2O + Chicory inulin → 29 D-Fructose + D-glucose in the cytosol. Inulin degradation by beta-2->1-fructanase, no gene assigned.
- H2O + Raffinose → D-Fructose + Melibiose in the cytosol. raffinose hydrolyzing enzyme (EC 3.2.1.26), encoded by ERR2230090.contigs.RAST.CDS.1112 or ERR2230090.contigs.RAST.CDS.329 or ERR2230090.contigs.RAST.CDS.331.
Subsystem: Plant polysaccharide degradation

- H2O + Diphosphate → H+ + 2 phosphate in the cytosol. Inorganic Diphosphatase (EC 3.6.1.1), encoded by ERR2230090.contigs.RAST.CDS.477.
Subsystem: Oxidative phosphorylation

- ATP + H2O + Selenide → AMP + phosphate + Selenophosphate in the cytosol. Selenophosphate Synthase (EC 2.7.9.3), encoded by ERR2230090.contigs.RAST.CDS.1878.
Subsystem: Selenoamino acid metabolism

- dTDP-glucose(2-) → dTDP-4-dehydro-6-deoxy-alpha-D-glucose(2-) + H2O in the cytosol. DTDPglucose 4, 6-Dehydratase (EC 4.2.1.46), encoded by ERR2230090.contigs.RAST.CDS.1493 or ERR2230090.contigs.RAST.CDS.1480 or ERR2230090.contigs.RAST.CDS.1219.
Subsystem: Nucleotide sugar metabolism

- Hydrogen peroxide + Reduced thioredoxin → 2 H2O + Oxidized thioredoxin in the cytosol. hydrogen peroxide reductase (thioredoxin) (EC 1.11.1.7), encoded by ERR2230090.contigs.RAST.CDS.1289.
Subsystem: ROS detoxification

- H+ + NADPH + Oxidized thioredoxin ⇌ NADP+ + Reduced thioredoxin in the cytosol. Thioredoxin reductase (EC 1.8.1.9), encoded by ERR2230090.contigs.RAST.CDS.1614.
Subsystem: Sulfur metabolism

- ATP + D-glycerate → 3-Phospho-D-glycerate + ADP + H+ in the cytosol. ATP:(R)-Glycerate 3-Phosphotransferase Ec:2.7.1.31, encoded by ERR2230090.contigs.RAST.CDS.1058.
Subsystem: Unassigned